Fatty acid oxidation in Bacillus thuringiensis ERR2230164
Subsystem of AGORA2 Bacillus thuringiensis ERR2230164, a genome-scale metabolic model of Bacillus thuringiensis ERR2230164, version 2.01. It holds 9 reactions and 12 genes.

1. acetyl-CoA C-acyltransferase (butanoyl-CoA) (r), EC 2.3.1.16
   Acetyl-CoA + Butanoyl-CoA <=> 3-Oxohexanoyl-CoA + CoA  (cytosol)
   Genes: ERR2230164.contigs.RAST.CDS.1545 or (ERR2230164.contigs.RAST.CDS.2993 or ERR2230164.contigs.RAST.CDS.2460 or ERR2230164.contigs.RAST.CDS.3875) or (ERR2230164.contigs.RAST.CDS.2460 or ERR2230164.contigs.RAST.CDS.3875 or ERR2230164.contigs.RAST.CDS.2993)

2. acetyl-CoA C-acyltransferase (hexanoyl-CoA) (r), EC 2.3.1.16
   Acetyl-CoA + Hexanoyl-CoA (n-C6:0CoA) <=> 3-Oxooctanoyl-CoA + CoA  (cytosol)
   Genes: ERR2230164.contigs.RAST.CDS.1545 or (ERR2230164.contigs.RAST.CDS.2993 or ERR2230164.contigs.RAST.CDS.2460 or ERR2230164.contigs.RAST.CDS.3875)

3. acetyl-CoA C-acyltransferase (octanoyl-CoA) (r), EC 2.3.1.16
   Acetyl-CoA + Octanoyl-CoA (n-C8:0CoA) <=> 3-Oxodecanoyl-CoA + CoA  (cytosol)
   Genes: ERR2230164.contigs.RAST.CDS.1545 or (ERR2230164.contigs.RAST.CDS.2993 or ERR2230164.contigs.RAST.CDS.2460 or ERR2230164.contigs.RAST.CDS.3875)

4. acetyl-CoA C-acyltransferase (decanoyl-CoA) (r), EC 2.3.1.16
   Acetyl-CoA + Decanoyl-CoA (n-C10:0CoA) <=> 3-Oxododecanoyl-CoA + CoA  (cytosol)
   Genes: ERR2230164.contigs.RAST.CDS.1545 or (ERR2230164.contigs.RAST.CDS.2993 or ERR2230164.contigs.RAST.CDS.2460 or ERR2230164.contigs.RAST.CDS.3875)

5. acetyl-CoA C-acyltransferase (dodecanoyl-CoA) (r), EC 2.3.1.16
   Acetyl-CoA + Dodecanoyl-CoA (n-C12:0CoA) <=> 3-Oxotetradecanoyl-CoA + CoA  (cytosol)
   Genes: ERR2230164.contigs.RAST.CDS.1545 or (ERR2230164.contigs.RAST.CDS.2993 or ERR2230164.contigs.RAST.CDS.3875 or ERR2230164.contigs.RAST.CDS.2460)

6. acetyl-CoA C-acyltransferase (tetradecanoyl-CoA) (r), EC 2.3.1.16
   Acetyl-CoA + Tetradecanoyl-CoA (n-C14:0CoA) <=> 3-oxopalmitoyl-CoA(4-) + CoA  (cytosol)
   Genes: ERR2230164.contigs.RAST.CDS.1545 or (ERR2230164.contigs.RAST.CDS.2993 or ERR2230164.contigs.RAST.CDS.3875 or ERR2230164.contigs.RAST.CDS.2460)

7. Acetyl Coenzyme A Carboxylase, EC 6.4.1.2
   Acetyl-CoA + ATP + Bicarbonate => ADP + H+ + Malonyl-CoA + phosphate  (cytosol)
   Genes: ERR2230164.contigs.RAST.CDS.3435 or ERR2230164.contigs.RAST.CDS.6249

8. Malonyl Coenzyme A-Acp Transacylase, EC 2.3.1.85
   acyl carrier protein + Malonyl-CoA <=> CoA + Malonyl-[acyl-carrier protein]  (cytosol)
   Genes: ERR2230164.contigs.RAST.CDS.2606 or ERR2230164.contigs.RAST.CDS.4048 or ERR2230164.contigs.RAST.CDS.2601

9. Acetyl Coenzyme A Acp Transacylase, EC 2.3.1.38
   acyl carrier protein + Acetyl-CoA <=> Acetyl-ACP + CoA  (cytosol)
   Genes: ERR2230164.contigs.RAST.CDS.4625 and (ERR2230164.contigs.RAST.CDS.4626 or ERR2230164.contigs.RAST.CDS.1647)